A KEGG organism pathway
Organism: Streptomyces gobiensis (Prokaryotes > Bacteria > Actinomycetota > Streptomyces)
Genes are placed on KEGG's reference pathway by orthology. The organism may not use every step.

[Reaction sequence 1]
1. Phosphoenolpyruvate + CO2 => Oxaloacetate. Orthophosphate + Oxaloacetate <=> H2O + Phosphoenolpyruvate + CO2 (R00345, EC 4.1.1.31). Catalysed by phosphoenolpyruvate carboxylase: ppc (test1122_09055).
2. Oxaloacetate => (S)-Malate. (S)-Malate + NAD+ <=> Oxaloacetate + NADH + H+ (R00342, EC 1.1.1.37). Catalysed by malate dehydrogenase: test1122_16895.

[Reaction sequence 2 (genes listed for only part of it)]
1. CO2 + D-Ribulose 1,5-bisphosphate => 3-Phospho-D-glycerate. Reaction R00024. No gene is listed for this step.
2. 3-Phospho-D-glycerate => 3-Phospho-D-glyceroyl phosphate. ATP + 3-Phospho-D-glycerate <=> ADP + 3-Phospho-D-glyceroyl phosphate (R01512, EC 2.7.2.3). Catalysed by phosphoglycerate kinase: test1122_02640.
3. 3-Phospho-D-glyceroyl phosphate => D-Glyceraldehyde 3-phosphate. D-Glyceraldehyde 3-phosphate + Orthophosphate + NAD+ <=> 3-Phospho-D-glyceroyl phosphate + NADH + H+ (R01061, EC 1.2.1.12). Catalysed by glyceraldehyde 3-phosphate dehydrogenase (phosphorylating): gap (test1122_02645).
4. D-Glyceraldehyde 3-phosphate <=> Glycerone phosphate (R01015, EC 5.3.1.1). Catalysed by triosephosphate isomerase (TIM): tpiA (test1122_02635).
5. D-Glyceraldehyde 3-phosphate + Glycerone phosphate => D-Fructose 1,6-bisphosphate. D-Fructose 1,6-bisphosphate <=> Glycerone phosphate + D-Glyceraldehyde 3-phosphate (R01068, EC 4.1.2.13). Catalysed by fructose-bisphosphate aldolase, class II: test1122_10520, fbaA (test1122_13960).
6. D-Fructose 1,6-bisphosphate => D-Fructose 6-phosphate. D-Fructose 1,6-bisphosphate + H2O <=> D-Fructose 6-phosphate + Orthophosphate (R00762, EC 3.1.3.11). Catalysed by fructose-1,6-bisphosphatase II: glpX (test1122_18035).
7. D-Fructose 6-phosphate + D-Glyceraldehyde 3-phosphate <=> D-Erythrose 4-phosphate + D-Xylulose 5-phosphate (R01067, EC 2.2.1.1). Catalysed by transketolase: tkt (test1122_02595).
8. D-Erythrose 4-phosphate + Glycerone phosphate => Sedoheptulose 1,7-bisphosphate. Sedoheptulose 1,7-bisphosphate <=> Glycerone phosphate + D-Erythrose 4-phosphate (R01829, EC 4.1.2.13). Catalysed by fructose-bisphosphate aldolase, class II: test1122_10520, fbaA.
9. From the product of step 7: D-Erythrose 4-phosphate + D-Fructose 6-phosphate => Sedoheptulose 7-phosphate + D-Glyceraldehyde 3-phosphate. Sedoheptulose 7-phosphate + D-Glyceraldehyde 3-phosphate <=> D-Erythrose 4-phosphate + D-Fructose 6-phosphate (R08575, EC 2.2.1.2). Catalysed by transaldolase: tal (test1122_02590).
10. From the product of step 8: Sedoheptulose 1,7-bisphosphate => Sedoheptulose 7-phosphate. Reaction R01845. No gene is listed for this step.
11. Sedoheptulose 7-phosphate + D-Glyceraldehyde 3-phosphate <=> D-Ribose 5-phosphate + D-Xylulose 5-phosphate (R01641, EC 2.2.1.1). Catalysed by transketolase: tkt.
12. D-Ribose 5-phosphate <=> D-Ribulose 5-phosphate (R01056, EC 5.3.1.6). Catalysed by ribose 5-phosphate isomerase B: test1122_06575.
13. From the product of step 11: D-Xylulose 5-phosphate => D-Ribulose 5-phosphate. D-Ribulose 5-phosphate <=> D-Xylulose 5-phosphate (R01529, EC 5.1.3.1). Catalysed by ribulose-phosphate 3-epimerase: rpe (test1122_00520).
14. D-Ribulose 5-phosphate => D-Ribulose 1,5-bisphosphate. Reaction R01523. No gene is listed for this step.

[Further reactions]
  Pyruvate => Phosphoenolpyruvate. ATP + Pyruvate + Orthophosphate <=> AMP + Phosphoenolpyruvate + Diphosphate (R00206, EC 2.7.9.1). Catalysed by pyruvate, orthophosphate dikinase: ppdK (test1122_06075).

This pathway is Carbon fixation in photosynthetic organisms - Streptomyces gobiensis.
KEGG pathway sgob00710
Class: Metabolism > Energy metabolism

[Modules complete in this genome]
  CAM (Crassulacean acid metabolism), dark (M00168)
